D-Glutamine and D-glutamate metabolism in Vescimonas fastidiosa
Subsystem of 2714353.3 (emmamglass/ProbioticsAndWomensHealth), a genome-scale metabolic model of Vescimonas fastidiosa. It holds 3 reactions and 4 genes.
The model file names no subsystems; reactions are grouped by the subsystem or pathway that their identifiers have in BiGG, VMH, KEGG or MetaCyc, so a group may be only a fragment of its pathway.
Identifiers like obj:EIO64_17335 are KEGG genes, often of other species, which seem to stand in for this genome's matching genes.

reaction | equation | compartment | EC | gene rule | PMID
UDP-N-acetylmuramate:L-alanine ligase (ADP-forming) | L-Alanine + UDP-MurNAc + ATP => UDP-N-acetylmuramoyl-L-alanine + ADP + Phosphate + H+ | cytosol | 6.3.2.8 | obj:EIO64_17335 or mwo:MWSIV6_0896 | -
UDP-N-acetylmuramoyl-L-alanine:D-glutamate ligase(ADP-forming) | D-Glutamate + UDP-N-acetylmuramoyl-L-alanine + ATP => UDP-N-acetylmuramoyl-L-alanyl-D-glutamate + ADP + Phosphate + H+ | cytosol | 6.3.2.9 | ova:OBV_21930 | -
Glutamate Racemase | L-Glutamate <=> D-Glutamate | cytosol | 5.1.1.3 | ova:OBV_40000 | -

Genes: obj:EIO64_17335, mwo:MWSIV6_0896, ova:OBV_21930, ova:OBV_40000